595468.4 (emmamglass/ProbioticsAndWomensHealth): Glyoxylate and dicarboxylate metabolism
Organism: Gleimia hominis
8 reactions and 15 genes.
The model file names no subsystems; reactions are grouped by the subsystem or pathway that their identifiers have in BiGG, VMH, KEGG or MetaCyc, so a group may be only a fragment of its pathway.
Gene identifiers with a prefix, such as bsau:DWV08_10050, appear to be sequence matches in KEGG and can belong to other species.

1. CAT (rxn31381_c), EC 1.11.1.21, 1.11.1.6
   2 H2O2 => 2 H2O + O2  (cytosol)
   Genes: bsau:DWV08_10050

2. Hydroxypyruvate Aldose-Ketose-Isomerase (rxn01015_c), EC 5.3.1.22
   Hydroxypyruvate <=> Tartronate semialdehyde  (cytosol)
   Genes: nga:Ngar_c07090

3. Phosphoglycolate Phosphatase, Glyoxysomal (rxn35247_c), EC 3.1.3.18
   2-Phosphoglycolate + H2O => Glycolate + Phosphate  (cytosol)
   Genes: cry:B7495_00370

4. (S)-2-Hydroxy-Acid Oxidase (rxn34231_c), EC 1.1.3.15
   O2 + Glycolate => Glyoxalate + H2O2  (cytosol)
   Genes: ndv:NDEV_0683 or bmeg:BG04_5400 or dai:Desaci_0970 or pak:HMPREF0675_3844

5. Glyoxylate Reductase (Nadp+) (rxn32871_c), EC 1.1.1.26, 1.1.1.79
   NADP + Glycolate <=> NADPH + Glyoxalate + H+  (cytosol)
   Genes: spib:G8759_18705

6. Formyltetrahydrofolate Hydrolase (rxn32194_c), EC 3.5.1.10
   H2O + 10-Formyltetrahydrofolate <=> Formate + H+ + Tetrahydrofolate  (cytosol)
   Genes: soo:FBF35_08250 or hdl:HALDL1_14705

7. Nad+ Oxidoreductase (rxn33328_c), EC 1.17.1.9, 1.2.1.2
   NAD + Formate => NADH + CO2  (cytosol)
   Genes: ttr:Tter_1538 or meso:BSQ44_11130 or aau:AAur_1023

8. Aminomethyltransferase (rxn19763_c), EC 1.4.4.2, 1.8.1.4, 2.1.2.10
   NAD + Glycine + Tetrahydrofolate <=> NADH + CO2 + NH3 + 5-10-Methylenetetrahydrofolate  (cytosol)
   Genes: avu:BK816_05335 or halr:EFA46_005105